Protein lipoylation via exogenous pathway in Halteria grandinella

Class: Protein modification. Proteins placed by automatic annotation (unreviewed entries).

Sub-pathway: protein N(6)-(lipoyl)lysine from lipoate
Step 1 of 2: lipoate--protein ligase (EC 6.3.1.20). Genes: FGO68_gene16950 (A0A8J8T4L8)
  L-lysyl-[lipoyl-carrier protein] + (R)-lipoate + ATP = N(6)-[(R)-lipoyl]-L-lysyl-[lipoyl-carrier protein] + AMP + diphosphate + H(+) [RHEA:49288]
